Protein modification > lipidation > glycophosphatidylinositol (GPI) anchor addition > GPI pre-assembly > GPI N-acetylglucosamine transferase complex > component PIG-H
Asparagus officinalis, MapMan bin assignment (PLAZA 5.0)

Identifier: 18.3.4.1.1.3
Parent bin: Protein modification > lipidation > glycophosphatidylinositol (GPI) anchor addition > GPI pre-assembly > GPI N-acetylglucosamine transferase complex

Genes assigned to this bin (2):
- evm.TU.AsparagusV1_05.465.V1.1
- evm.TU.AsparagusV1_07.630.V1.1
